Organism: Candidatus Magnetobacterium bavaricum. Proteins placed by automatic annotation (unreviewed entries).

Sub-pathway: protoheme from protoporphyrin-IX
Step 1 of 1: protoporphyrin ferrochelatase (EC 4.98.1.1); coproporphyrin ferrochelatase (EC 4.99.1.9). Genes: hemH (MBAV_000246, A0A0F3H008)
  heme b + 2 H(+) = protoporphyrin IX + Fe(2+) [RHEA:22584]
  Fe-coproporphyrin III + 2 H(+) = coproporphyrin III + Fe(2+) [RHEA:49572]

Not placed at a step:
Member: coproporphyrinogen III oxidase (coproporphyrin-forming) (EC 1.3.3.15). Genes: MBAV_001455 (A0A0F3GWR9), MBAV_000247 (A0A0F3H098)
  coproporphyrinogen III + 3 O2 = coproporphyrin III + 3 H2O2 [RHEA:43436]

Pathway: protoheme biosynthesis (porphyrin-containing compound metabolism) in Candidatus Magnetobacterium bavaricum.
